Pathway: beta-Lactam resistance - Streptomyces parvus
KEGG pathway spaz01501
Organism: Streptomyces parvus (Prokaryotes > Bacteria > Actinomycetota > Streptomyces)
Projected from a reference pathway through KEGG orthologs, so not all of it need apply to this organism.
Only part of this genome's gene assignments is listed here.
Class: Human Diseases > Drug resistance: antimicrobial

Interactions and regulation (reference wiring, genes placed by orthology):
* beta-Lactam antibiotics inhibits mrdA.
* beta-Lactam antibiotics indirectly activates ABXI76_11925 [oppB]/ABXI76_11945 [oppC].
* ABXI76_11925 [oppB]/ABXI76_11945 [oppC] indirectly activates ABXI76_25020 [nagZ].

Genes:
* ABXI76_25020: glycoside hydrolase family 3 protein [K01207; EC 3.2.1.52]
* mrdA (ABXI76_25795): penicillin-binding protein 2 [K05515; EC 3.4.16.4]
* ABXI76_11925: ABC transporter permease [K15581]
* ABXI76_11945: ABC transporter permease [K15582]
